IMP biosynthesis via de novo pathway in Heliobacterium mobile

Class: Purine metabolism. Proteins placed by automatic annotation (unreviewed entries).

Sub-pathway: IMP from 5-formamido-1-(5-phospho-D-ribosyl)imidazole-4-carboxamide
Step 1 of 1: IMP cyclohydrolase (EC 3.5.4.10); phosphoribosylaminoimidazolecarboxamide formyltransferase (EC 2.1.2.3). Genes: purH (GJ688_08735, Q8GDX5)
  IMP + H2O = 5-formamido-1-(5-phospho-D-ribosyl)imidazole-4-carboxamide [RHEA:18445]
  (6R)-10-formyltetrahydrofolate + 5-amino-1-(5-phospho-beta-D-ribosyl)imidazole-4-carboxamide = 5-formamido-1-(5-phospho-D-ribosyl)imidazole-4-carboxamide + (6S)-5,6,7,8-tetrahydrofolate [RHEA:22192]

Sub-pathway: N(1)-(5-phospho-D-ribosyl)glycinamide from 5-phospho-alpha-D-ribose 1-diphosphate
Step 1 of 2: amidophosphoribosyltransferase (EC 2.4.2.14). Genes: purF (GJ688_08750, A0A6I3SJT1)
  5-phospho-beta-D-ribosylamine + L-glutamate + diphosphate = 5-phospho-alpha-D-ribose 1-diphosphate + L-glutamine + H2O [RHEA:14905]
Step 2 of 2: phosphoribosylamine--glycine ligase (EC 6.3.4.13). Genes: purD (GJ688_08730, A0A6I3SK23)
  5-phospho-beta-D-ribosylamine + glycine + ATP = N(1)-(5-phospho-beta-D-ribosyl)glycinamide + ADP + phosphate + H(+) [RHEA:17453]

Sub-pathway: N(2)-formyl-N(1)-(5-phospho-D-ribosyl)glycinamide from N(1)-(5-phospho-D-ribosyl)glycinamide (10-formyl THF route)
Step 1 of 1: phosphoribosylglycinamide formyltransferase 1 (EC 2.1.2.2). Genes: purN (GJ688_08740, A0A6I3SJI1)
  N(1)-(5-phospho-beta-D-ribosyl)glycinamide + (6R)-10-formyltetrahydrofolate = N(2)-formyl-N(1)-(5-phospho-beta-D-ribosyl)glycinamide + (6S)-5,6,7,8-tetrahydrofolate + H(+) [RHEA:15053]

Sub-pathway: 5-amino-1-(5-phospho-D-ribosyl)imidazole from N(2)-formyl-N(1)-(5-phospho-D-ribosyl)glycinamide
Step 2 of 2: phosphoribosylformylglycinamidine cyclo-ligase (EC 6.3.3.1). Genes: purM (GJ688_08745, A0A6I3SJW0)
  2-formamido-N(1)-(5-O-phospho-beta-D-ribosyl)acetamidine + ATP = 5-amino-1-(5-phospho-beta-D-ribosyl)imidazole + ADP + phosphate + H(+) [RHEA:23032]

Sub-pathway: 5-amino-1-(5-phospho-D-ribosyl)imidazole-4-carboxylate from 5-amino-1-(5-phospho-D-ribosyl)imidazole (N5-CAIR route)
Step 2 of 2: 5-(carboxyamino)imidazole ribonucleotide mutase (EC 5.4.99.18). Genes: purE (GJ688_08765, A0A6I3SJJ6)
  5-carboxyamino-1-(5-phospho-D-ribosyl)imidazole + H(+) = 5-amino-1-(5-phospho-D-ribosyl)imidazole-4-carboxylate [RHEA:13193]

Sub-pathway: 5-amino-1-(5-phospho-D-ribosyl)imidazole-4-carboxamide from 5-amino-1-(5-phospho-D-ribosyl)imidazole-4-carboxylate
Step 1 of 2: phosphoribosylaminoimidazolesuccinocarboxamide synthase (EC 6.3.2.6). Genes: purC (GJ688_08755, A0A6I3SKL2)
  5-amino-1-(5-phospho-D-ribosyl)imidazole-4-carboxylate + L-aspartate + ATP = (2S)-2-[5-amino-1-(5-phospho-beta-D-ribosyl)imidazole-4-carboxamido]succinate + ADP + phosphate + 2 H(+) [RHEA:22628]
Step 2 of 2: adenylosuccinate lyase (EC 4.3.2.2). Genes: GJ688_08760 (A0A6I3SJJ4)
  (2S)-2-[5-amino-1-(5-phospho-beta-D-ribosyl)imidazole-4-carboxamido]succinate = 5-amino-1-(5-phospho-beta-D-ribosyl)imidazole-4-carboxamide + fumarate [RHEA:23920]
  N(6)-(1,2-dicarboxyethyl)-AMP = fumarate + AMP [RHEA:16853]
